# Vancomycin resistance - Rhodococcus pyridinivorans SB3094
KEGG pathway rpy01502
Organism: Rhodococcus pyridinivorans SB3094 (Prokaryotes > Bacteria > Actinomycetota > Rhodococcus)
The steps and any description are KEGG's general ones. This genome's genes are matched to them by orthology.
Class: Human Diseases > Drug resistance: antimicrobial

Genes:
Y013_06625: D-alanine--D-alanine ligase [K01921; EC 6.3.2.4]
Y013_08315: alanine racemase [K01775; EC 5.1.1.1]
Y013_05775: UDP-N-acetylmuramoyl-tripeptide--D-alanyl-D-alanine ligase [K01929; EC 6.3.2.10]
Y013_05770: phospho-N-acetylmuramoyl-pentapeptide-transferase [K01000; EC 2.7.8.13]
Y013_05755: UDP-diphospho-muramoylpentapeptide beta-N-acetylglucosaminyltransferase [K02563; EC 2.4.1.227]
Y013_10360: hypothetical protein [K02563; EC 2.4.1.227]
Y013_14480: hypothetical protein [K02563; EC 2.4.1.227]
